Protoporphyrin-IX biosynthesis in Paenibacillus paeoniae

Class: Porphyrin-containing compound metabolism. Proteins placed by automatic annotation (unreviewed entries).

Sub-pathway: 5-aminolevulinate from L-glutamyl-tRNA(Glu)
Step 1 of 2: glutamyl-tRNA reductase (EC 1.2.1.70). Genes: hemA (DX130_02205, A0A371PI73)
  (S)-4-amino-5-oxopentanoate + tRNA(Glu) + NADP(+) = L-glutamyl-tRNA(Glu) + NADPH + H(+) [RHEA:12344]
Step 2 of 2: glutamate-1-semialdehyde 2,1-aminomutase (EC 5.4.3.8). Genes: hemL (DX130_14640, A0A371PH75), hemL (DX130_02235, A0A371PJH1)
  (S)-4-amino-5-oxopentanoate = 5-aminolevulinate [RHEA:14265]

Sub-pathway: coproporphyrinogen-III from 5-aminolevulinate
Step 1 of 4: porphobilinogen synthase (EC 4.2.1.24). Genes: DX130_02230 (A0A371PI63)
  2 5-aminolevulinate = porphobilinogen + 2 H2O + H(+) [RHEA:24064]
Step 4 of 4: uroporphyrinogen decarboxylase (EC 4.1.1.37). Genes: hemE (DX130_11005, A0A371PMR2)
  uroporphyrinogen III + 4 H(+) = coproporphyrinogen III + 4 CO2 [RHEA:19865]
